3,4-dihydroxybenzoate biosynthesis in Microstroma glucosiphilum

Class: Aromatic compound metabolism. Proteins placed by automatic annotation (unreviewed entries).

Sub-pathway: 3,4-dihydroxybenzoate from 3-dehydroquinate
Step 1 of 2: 3-dehydroquinate dehydratase (EC 4.2.1.10). Genes: BCV69DRAFT_313046 (A0A316U6L3)
  3-dehydroquinate = 3-dehydroshikimate + H2O [RHEA:21096]
